MapMan bin: RNA processing > organelle machinery > post-transcriptional gene expression regulation > plastidial transcript stability factor (HCF152)
Species: Musa acuminata
Database: MapMan bin assignment (PLAZA 5.0)
Identifier: 16.11.5.4
Parent bin: RNA processing > organelle machinery > post-transcriptional gene expression regulation

Genes assigned to this bin (1):
- Ma10_g07220
